Organism: Elaeis guineensis
Source: MapMan bin assignment (PLAZA 5.0)

Genes assigned to this bin (1):
- p5.00_sc00085_p0006

MapMan bin: Coenzyme metabolism > chlorophyll metabolism > chlorophyll catabolism > PAO-phyllobilin pathway > pheophorbide a oxygenase (PAO)
Identifier: 7.13.2.5.3
Parent bin: Coenzyme metabolism > chlorophyll metabolism > chlorophyll catabolism > PAO-phyllobilin pathway
